A KEGG organism pathway
Organism: Lysobacter yananisis (Prokaryotes > Bacteria > other Gammaproteobacteria > Lysobacter)
The steps and any description are KEGG's general ones. This genome's genes are matched to them by orthology.

## Reaction sequence 1
(1) L-Glutamate => L-Glutamyl 5-phosphate. ATP + L-Glutamate <=> ADP + L-Glutamyl 5-phosphate (R00239, EC 2.7.2.11). Catalysed by glutamate 5-kinase: proB (RDV84_22855).
(2) L-Glutamyl 5-phosphate => L-Glutamate 5-semialdehyde. L-Glutamate 5-semialdehyde + Orthophosphate + NADP+ <=> L-Glutamyl 5-phosphate + NADPH + H+ (R03313, EC 1.2.1.41). Catalysed by glutamate-5-semialdehyde dehydrogenase: RDV84_22850.
(3) L-Glutamate 5-semialdehyde <=> (S)-1-Pyrroline-5-carboxylate. L-Glutamate 5-semialdehyde <=> (S)-1-Pyrroline-5-carboxylate + H2O (R03314). Non-enzymatic.
(4) (S)-1-Pyrroline-5-carboxylate <=> L-Proline. L-Proline + NADP+ <=> (S)-1-Pyrroline-5-carboxylate + NADPH + H+ (R01251, EC 1.5.1.2). Catalysed by pyrroline-5-carboxylate reductase: proC (RDV84_00920).

## Reaction sequence 2
(1) L-Proline => (S)-1-Pyrroline-5-carboxylate. L-Proline + Quinone <=> (S)-1-Pyrroline-5-carboxylate + Hydroquinone (R01253, EC 1.5.5.2). Catalysed by RHH-type transcriptional regulator, proline utilization regulon repressor / proline dehydrogenase / delta 1-pyrroline-5-carboxylate dehydrogenase: putA (RDV84_05185).
(2) (S)-1-Pyrroline-5-carboxylate <=> L-Glutamate 5-semialdehyde. L-Glutamate 5-semialdehyde <=> (S)-1-Pyrroline-5-carboxylate + H2O (R03314). Non-enzymatic.
(3) L-Glutamate 5-semialdehyde => L-Glutamate. L-Glutamate 5-semialdehyde + NADP+ + H2O <=> L-Glutamate + NADPH + H+ (R13148, EC 1.2.1.88). Catalysed by RHH-type transcriptional regulator, proline utilization regulon repressor / proline dehydrogenase / delta 1-pyrroline-5-carboxylate dehydrogenase: putA.

## Reaction sequence 3 (genes listed for only part of it)
(1) L-Arginine => Agmatine. L-Arginine <=> Agmatine + CO2 (R00566, EC 4.1.1.19). Catalysed by arginine decarboxylase: speA (RDV84_05390).
(2) Agmatine => Putrescine. Reaction R01157. No gene is listed for this step.
(3) New starting compound: S-Adenosyl-L-methionine => S-Adenosylmethioninamine. S-Adenosyl-L-methionine + H+ <=> S-Adenosylmethioninamine + CO2 (R00178, EC 4.1.1.50). Catalysed by S-adenosylmethionine decarboxylase: speD (RDV84_11715).
(4) S-Adenosylmethioninamine + Putrescine => Spermidine. S-Adenosylmethioninamine + Putrescine <=> 5'-Methylthioadenosine + Spermidine (R01920, EC 2.5.1.16). Catalysed by spermidine synthase: speE (RDV84_05395).

## Further reactions
- gamma-L-Glutamylputrescine => gamma-Glutamyl-gamma-aminobutyraldehyde. gamma-L-Glutamylputrescine + H2O + Oxygen <=> gamma-Glutamyl-gamma-aminobutyraldehyde + Ammonia + Hydrogen peroxide (R07415, EC 1.4.3.-). Catalysed by gamma-glutamylputrescine oxidase: RDV84_07050, RDV84_17840.
- (S)-1-Pyrroline-5-carboxylate <=> L-Proline. L-Proline + NAD+ <=> (S)-1-Pyrroline-5-carboxylate + NADH + H+ (R01248, EC 1.5.1.2). Catalysed by pyrroline-5-carboxylate reductase: proC.
- L-Arginine => L-Ornithine. L-Arginine + H2O <=> L-Ornithine + Urea (R00551, EC 3.5.3.1). Catalysed by arginase: rocF (RDV84_11425), rocF (RDV84_16520).
- 4-Guanidinobutanamide => 4-Guanidinobutanoate. 4-Guanidinobutanamide + H2O <=> 4-Guanidinobutanoate + Ammonia (R03180, EC 3.5.1.4). Catalysed by amidase: RDV84_14130.
- Agmatine => N-Carbamoylputrescine. Agmatine + H2O <=> N-Carbamoylputrescine + Ammonia (R01416, EC 3.5.3.12). Catalysed by agmatine deiminase: RDV84_09515.
- N-Carbamoylputrescine => Putrescine. N-Carbamoylputrescine + H2O <=> Putrescine + CO2 + Ammonia (R01152, EC 3.5.1.53). Catalysed by N-carbamoylputrescine amidase: RDV84_17775.
- Putrescine => N-Acetylputrescine. Acetyl-CoA + Putrescine <=> CoA + N-Acetylputrescine (R01154, EC 2.3.1.57). Catalysed by diamine N-acetyltransferase: speG (RDV84_24970).
- Creatinine => N-Methylhydantoin. Creatinine + H2O <=> N-Methylhydantoin + Ammonia (R02922, EC 3.5.4.21). Catalysed by cytosine/creatinine deaminase: RDV84_10535.
- L-Glutamate 5-semialdehyde => L-Glutamate. L-Glutamate 5-semialdehyde + NAD+ + H2O <=> L-Glutamate + NADH + H+ (R00245, EC 1.2.1.88). Catalysed by RHH-type transcriptional regulator, proline utilization regulon repressor / proline dehydrogenase / delta 1-pyrroline-5-carboxylate dehydrogenase: putA.
- (S)-1-Pyrroline-5-carboxylate => L-Glutamate. (S)-1-Pyrroline-5-carboxylate + NAD+ + 2 H2O <=> L-Glutamate + NADH + H+ (R00707, EC 1.2.1.88). Catalysed by RHH-type transcriptional regulator, proline utilization regulon repressor / proline dehydrogenase / delta 1-pyrroline-5-carboxylate dehydrogenase: putA.
- L-Proline => Hydroxyproline. L-Proline + 2-Oxoglutarate + Oxygen <=> Hydroxyproline + Succinate + CO2 (R01252, EC 1.14.11.2). Catalysed by prolyl 4-hydroxylase: RDV84_22250.
- L-1-Pyrroline-3-hydroxy-5-carboxylate => Hydroxyproline. Hydroxyproline + NAD+ <=> L-1-Pyrroline-3-hydroxy-5-carboxylate + NADH + H+ (R03291, EC 1.5.1.2). Catalysed by pyrroline-5-carboxylate reductase: proC.
- L-1-Pyrroline-3-hydroxy-5-carboxylate => Hydroxyproline. Hydroxyproline + NADP+ <=> L-1-Pyrroline-3-hydroxy-5-carboxylate + NADPH + H+ (R03293, EC 1.5.1.2). Catalysed by pyrroline-5-carboxylate reductase: proC.
- L-4-Hydroxyglutamate semialdehyde => L-erythro-4-Hydroxyglutamate. L-erythro-4-Hydroxyglutamate + NADH + H+ <=> L-4-Hydroxyglutamate semialdehyde + NAD+ + H2O (R05051, EC 1.2.1.88). Catalysed by RHH-type transcriptional regulator, proline utilization regulon repressor / proline dehydrogenase / delta 1-pyrroline-5-carboxylate dehydrogenase: putA.
- L-erythro-4-Hydroxyglutamate => (4R)-4-Hydroxy-2-oxoglutarate. L-erythro-4-Hydroxyglutamate + 2-Oxoglutarate <=> (4R)-4-Hydroxy-2-oxoglutarate + L-Glutamate (R05052, EC 2.6.1.1). Catalysed by aspartate aminotransferase: RDV84_14190.
- L-1-Pyrroline-3-hydroxy-5-carboxylate => L-erythro-4-Hydroxyglutamate. L-1-Pyrroline-3-hydroxy-5-carboxylate + NAD+ + 2 H2O <=> L-erythro-4-Hydroxyglutamate + NADH + H+ (R04444, EC 1.2.1.88). Catalysed by RHH-type transcriptional regulator, proline utilization regulon repressor / proline dehydrogenase / delta 1-pyrroline-5-carboxylate dehydrogenase: putA.
- L-1-Pyrroline-3-hydroxy-5-carboxylate => L-erythro-4-Hydroxyglutamate. L-1-Pyrroline-3-hydroxy-5-carboxylate + NADP+ + 2 H2O <=> L-erythro-4-Hydroxyglutamate + NADPH + H+ (R04445, EC 1.2.1.88). Catalysed by RHH-type transcriptional regulator, proline utilization regulon repressor / proline dehydrogenase / delta 1-pyrroline-5-carboxylate dehydrogenase: putA.
- Peptide => L-Proline. Peptide + H2O <=> L-Proline + Peptide (R00135, EC 3.4.11.5). Catalysed by proline iminopeptidase: pip (RDV84_13560), pip (RDV84_15620).

Name of this pathway: Arginine and proline metabolism - Lysobacter yananisis
KEGG pathway lya00330
Class: Metabolism > Amino acid metabolism

## Modules complete in this genome
- Proline biosynthesis, glutamate => proline (M00015)
- Proline degradation, proline => glutamate (M00970)
